# PGSC0003DMG400000027 targets

Organism: Solanum tuberosum
Source: PlantRegMap
Method: promoter motif matches that lie in conserved elements or pass the FunTFBS conservation filter

Targets with a functional binding site (FunTFBS) (68):
PGSC0003DMG400000663, PGSC0003DMG400002631, PGSC0003DMG400002820, PGSC0003DMG400003813, PGSC0003DMG400003916, PGSC0003DMG400006507, PGSC0003DMG400006822, PGSC0003DMG400007178, PGSC0003DMG400008036, PGSC0003DMG400008284, PGSC0003DMG400008709, PGSC0003DMG400008780, PGSC0003DMG400009097, PGSC0003DMG400010729, PGSC0003DMG400012226, PGSC0003DMG400012432, PGSC0003DMG400012457, PGSC0003DMG400013088, PGSC0003DMG400013121, PGSC0003DMG400013326, PGSC0003DMG400013553, PGSC0003DMG400015428, PGSC0003DMG400015681, PGSC0003DMG400017345, PGSC0003DMG400017433,
PGSC0003DMG400018174, PGSC0003DMG400018467, PGSC0003DMG400018914, PGSC0003DMG400019456, PGSC0003DMG400020013, PGSC0003DMG400020060, PGSC0003DMG400020269, PGSC0003DMG400020340, PGSC0003DMG400020608, PGSC0003DMG400020844, PGSC0003DMG400021996, PGSC0003DMG400022387, PGSC0003DMG400022655, PGSC0003DMG400023059, PGSC0003DMG400023163, PGSC0003DMG400025749, PGSC0003DMG400025867, PGSC0003DMG400026280, PGSC0003DMG400026300, PGSC0003DMG400026381, PGSC0003DMG400026439, PGSC0003DMG400026536, PGSC0003DMG400027249, PGSC0003DMG400027809, PGSC0003DMG400027919,
PGSC0003DMG400028648, PGSC0003DMG400029046, PGSC0003DMG400029849, PGSC0003DMG400030755, PGSC0003DMG400038460, PGSC0003DMG400040714, PGSC0003DMG400041299, PGSC0003DMG400042273, PGSC0003DMG400042893, PGSC0003DMG400046174, PGSC0003DMG400046245, PGSC0003DMG400046455, PGSC0003DMG401021549, PGSC0003DMG401030469, PGSC0003DMG401032203, PGSC0003DMG402021549, PGSC0003DMG402027007, PGSC0003DMG402030729

Targets with a motif in a conserved element (167):
PGSC0003DMG400044320, PGSC0003DMG400005732, PGSC0003DMG400002107, PGSC0003DMG400017010, PGSC0003DMG400007390, PGSC0003DMG402007955, PGSC0003DMG400012235, PGSC0003DMG400013834, PGSC0003DMG400026006, PGSC0003DMG400040619, PGSC0003DMG400016016, PGSC0003DMG400019222, PGSC0003DMG400001791, PGSC0003DMG400030839, PGSC0003DMG400025537, PGSC0003DMG400013825, PGSC0003DMG400019979, PGSC0003DMG400004123, PGSC0003DMG403018293, PGSC0003DMG400014123, PGSC0003DMG400003774, PGSC0003DMG400033623, PGSC0003DMG400015355, PGSC0003DMG400022454, PGSC0003DMG400002586,
PGSC0003DMG401019374, PGSC0003DMG400022523, PGSC0003DMG402021129, PGSC0003DMG400009153, PGSC0003DMG400014223, PGSC0003DMG400019386, PGSC0003DMG400009959, PGSC0003DMG401025903, PGSC0003DMG402025807, PGSC0003DMG400027502, PGSC0003DMG400022097, PGSC0003DMG400024658, PGSC0003DMG402028489, PGSC0003DMG400013779, PGSC0003DMG400027764, PGSC0003DMG401011586, PGSC0003DMG400023516, PGSC0003DMG400022371, PGSC0003DMG400022495, PGSC0003DMG400013554, PGSC0003DMG400002913, PGSC0003DMG400027375, PGSC0003DMG400014791, PGSC0003DMG400027446, PGSC0003DMG400012321,
PGSC0003DMG400023770, PGSC0003DMG400029473, PGSC0003DMG402025754, PFP-BETA, PGSC0003DMG401008895, PGSC0003DMG402021564, PGSC0003DMG400019467, PGSC0003DMG400026496, PGSC0003DMG400038566, PGSC0003DMG400001438, PGSC0003DMG400028428, PGSC0003DMG400018312, PGSC0003DMG400016000, PGSC0003DMG400022491, PGSC0003DMG401012772, PGSC0003DMG400021527, PGSC0003DMG402025903, PGSC0003DMG400006379, PYL8, PGSC0003DMG402012772, PGSC0003DMG400011558, PGSC0003DMG400003120, PGSC0003DMG400035559, PGSC0003DMG400008923, PGSC0003DMG400033908,
PGSC0003DMG400007122, PGSC0003DMG400024853, PGSC0003DMG400031250, PGSC0003DMG400003812, PGSC0003DMG400001408, PGSC0003DMG400002012, PGSC0003DMG400031236, PGSC0003DMG400004961, PGSC0003DMG400018088, PGSC0003DMG400024727, PGSC0003DMG402001693, PGSC0003DMG400006311, PGSC0003DMG400021391, PGSC0003DMG402030570, PGSC0003DMG400006176, PGSC0003DMG400031116, PGSC0003DMG400027804, PGSC0003DMG400024897, PGSC0003DMG400008242, PGSC0003DMG400026241, PGSC0003DMG400017722, PGSC0003DMG400041114, PGSC0003DMG400000541, PGSC0003DMG400024800, PGSC0003DMG401006177,
PGSC0003DMG400027944, PGSC0003DMG402004586, PGSC0003DMG400027459, PGSC0003DMG400032159, PGSC0003DMG400006444, PGSC0003DMG400029050, PGSC0003DMG400024460, PGSC0003DMG400012320, PGSC0003DMG402028902, PGSC0003DMG400016320, PGSC0003DMG400030894, PGSC0003DMG400014292, PGSC0003DMG400015332, PGSC0003DMG400016196, PGSC0003DMG400026649, PGSC0003DMG400004696, PGSC0003DMG400008011, PGSC0003DMG400002980, PGSC0003DMG400031789, PGSC0003DMG400028448, PGSC0003DMG400022772, PGSC0003DMG400022760, PGSC0003DMG400002359, PGSC0003DMG400000079, PGSC0003DMG400014480,
PGSC0003DMG400008152, PGSC0003DMG400004819, PGSC0003DMG400009320, PGSC0003DMG400011352, PGSC0003DMG400017955, PGSC0003DMG400021423, PGSC0003DMG400003528, PGSC0003DMG400041593, PGSC0003DMG400011365, PGSC0003DMG400021534, PGSC0003DMG400022299, PGSC0003DMG400018247, PGSC0003DMG400020594, METK1, PGSC0003DMG401004023, PGSC0003DMG400027842, PGSC0003DMG400001760, PGSC0003DMG401028569, PGSC0003DMG400024554, PGSC0003DMG400028656, PGSC0003DMG400026973, PGSC0003DMG400019505, PGSC0003DMG400029593, PGSC0003DMG400012444, PGSC0003DMG402022115,
PGSC0003DMG400013004, PGSC0003DMG400009707, PGSC0003DMG400023503, PGSC0003DMG400009396, PGSC0003DMG400030607, PGSC0003DMG400033065, PGSC0003DMG400016478, PGSC0003DMG400018511, PGSC0003DMG400045298, PGSC0003DMG400015809, PGSC0003DMG400018943, PGSC0003DMG401011679, PGSC0003DMG400005402, PGSC0003DMG401031302, PGSC0003DMG402013835, PGSC0003DMG402019982, PGSC0003DMG400028929
